# Citrate cycle (TCA cycle) - Geobacillus thermocatenulatus
KEGG pathway gtm00020
Organism: Geobacillus thermocatenulatus (Prokaryotes > Bacteria > Bacilli > Geobacillus)
Derived from the reference map by orthology, which does not show that the pathway is active here.
Class: Metabolism > Carbohydrate metabolism

The citrate cycle (TCA cycle, Krebs cycle) is an important aerobic pathway for the final steps of the oxidation of carbohydrates and fatty acids. The cycle starts with acetyl-CoA, the activated form of acetate, derived from glycolysis and pyruvate oxidation for carbohydrates and from beta oxidation of fatty acids. The two-carbon acetyl group in acetyl-CoA is transferred to the four-carbon compound of oxaloacetate to form the six-carbon compound of citrate. In a series of reactions two carbons in citrate are oxidized to CO2 and the reaction pathway supplies NADH for use in the oxidative phosphorylation and other metabolic processes. The pathway also supplies important precursor metabolites including 2-oxoglutarate. At the end of the cycle the remaining four-carbon part is transformed back to oxaloacetate. According to the genome sequence data, many organisms seem to lack genes for the full cycle, but contain genes for specific segments.

[Citrate cycle (TCA cycle, Krebs cycle) (module M00009, complete in this genome)]
1. Acetyl-CoA + Oxaloacetate <=> Citrate. Citrate + CoA <=> Acetyl-CoA + H2O + Oxaloacetate (R00351, EC 2.3.3.1, 2.3.3.5). Catalysed by citrate synthase: GT3921_05750.
2. Citrate <=> Isocitrate. Citrate <=> cis-Aconitate + H2O (R01325, EC 4.2.1.3). Catalysed by aconitate hydratase: GT3921_12785. Then: Isocitrate <=> cis-Aconitate + H2O (R01900, EC 4.2.1.3). Catalysed by aconitate hydratase: GT3921_12785. Alternatively: Citrate <=> Isocitrate (R01324, EC 4.2.1.3). Catalysed by aconitate hydratase: GT3921_12785.
3. Isocitrate => 2-Oxoglutarate. Isocitrate + NADP+ <=> Oxalosuccinate + NADPH + H+ (R01899, EC 1.1.1.42). Catalysed by isocitrate dehydrogenase: GT3921_05755. Then: Oxalosuccinate <=> 2-Oxoglutarate + CO2 (R00268, EC 1.1.1.42). Catalysed by isocitrate dehydrogenase: GT3921_05755. Alternatively: Isocitrate + NADP+ <=> 2-Oxoglutarate + CO2 + NADPH + H+ (R00267, EC 1.1.1.42). Catalysed by isocitrate dehydrogenase: GT3921_05755.
4. 2-Oxoglutarate + Enzyme N6-(lipoyl)lysine => [Dihydrolipoyllysine-residue succinyltransferase] S-succinyldihydrolipoyllysine. 2-Oxoglutarate + Thiamin diphosphate <=> 3-Carboxy-1-hydroxypropyl-ThPP + CO2 (R00621, EC 1.2.4.2). Catalysed by 2-oxoglutarate dehydrogenase E1 component: GT3921_14370. Then: 3-Carboxy-1-hydroxypropyl-ThPP + Enzyme N6-(lipoyl)lysine <=> [Dihydrolipoyllysine-residue succinyltransferase] S-succinyldihydrolipoyllysine + Thiamin diphosphate (R03316, EC 1.2.4.2). Catalysed by 2-oxoglutarate dehydrogenase E1 component: GT3921_14370. Alternatively: 2-Oxoglutarate + Enzyme N6-(lipoyl)lysine <=> [Dihydrolipoyllysine-residue succinyltransferase] S-succinyldihydrolipoyllysine + CO2 (R01700, EC 1.2.4.2). Catalysed by 2-oxoglutarate dehydrogenase E1 component: GT3921_14370.
5. [Dihydrolipoyllysine-residue succinyltransferase] S-succinyldihydrolipoyllysine <=> Succinyl-CoA + Enzyme N6-(dihydrolipoyl)lysine. Succinyl-CoA + Enzyme N6-(dihydrolipoyl)lysine <=> CoA + [Dihydrolipoyllysine-residue succinyltransferase] S-succinyldihydrolipoyllysine (R02570, EC 2.3.1.61). Catalysed by 2-oxoglutarate dehydrogenase E2 component (dihydrolipoamide succinyltransferase): GT3921_14365.
6. Enzyme N6-(dihydrolipoyl)lysine <=> Enzyme N6-(lipoyl)lysine. Enzyme N6-(dihydrolipoyl)lysine + NAD+ <=> Enzyme N6-(lipoyl)lysine + NADH + H+ (R07618, EC 1.8.1.4). Catalysed by dihydrolipoyl dehydrogenase: GT3921_07580, GT3921_14185.
  Alternative to steps 4-5: 2-Oxoglutarate <=> Succinyl-CoA. 2 Reduced ferredoxin + Succinyl-CoA + CO2 + 2 H+ <=> 2 Oxidized ferredoxin + 2-Oxoglutarate + CoA (R01197, EC 1.2.7.11, 1.2.7.3). Catalysed by 2-oxoglutarate/2-oxoacid ferredoxin oxidoreductase subunit alpha: GT3921_13010; 2-oxoglutarate/2-oxoacid ferredoxin oxidoreductase subunit beta: GT3921_13005.
7. Succinyl-CoA <=> Succinate. ATP + Succinate + CoA <=> ADP + Orthophosphate + Succinyl-CoA (R00405, EC 6.2.1.5). Catalysed by succinyl-CoA synthetase alpha subunit: GT3921_13475; succinyl-CoA synthetase beta subunit: GT3921_13480.
8. Succinate <=> Fumarate. Quinone + Succinate <=> Hydroquinone + Fumarate (R02164, EC 1.3.5.1). Catalysed by succinate dehydrogenase flavoprotein subunit: GT3921_06085; succinate dehydrogenase iron-sulfur subunit: GT3921_06090; succinate dehydrogenase cytochrome b subunit: GT3921_06080.
9. Fumarate <=> (S)-Malate. (S)-Malate <=> Fumarate + H2O (R01082, EC 4.2.1.2). Catalysed by fumarate hydratase, class I: GT3921_17090; fumarate hydratase, class II: GT3921_00070, GT3921_18230.
10. (S)-Malate => Oxaloacetate. (S)-Malate + NAD+ <=> Oxaloacetate + NADH + H+ (R00342, EC 1.1.1.37). Catalysed by malate dehydrogenase: GT3921_05760. Alternatively: (S)-Malate + Quinone <=> Oxaloacetate + Hydroquinone (R00361, EC 1.1.5.4). Catalysed by malate dehydrogenase (quinone): GT3921_12360.

[Pyruvate oxidation, pyruvate => acetyl-CoA (module M00307, complete in this genome)]
1. Pyruvate + Thiamin diphosphate => 2-(alpha-Hydroxyethyl)thiamine diphosphate. Pyruvate + Thiamin diphosphate <=> 2-(alpha-Hydroxyethyl)thiamine diphosphate + CO2 (R00014, EC 1.2.4.1). Catalysed by pyruvate dehydrogenase E1 component subunit alpha: GT3921_02785, GT3921_14200; pyruvate dehydrogenase E1 component subunit beta: GT3921_02790, GT3921_14195.
2. 2-(alpha-Hydroxyethyl)thiamine diphosphate + Enzyme N6-(lipoyl)lysine <=> [Dihydrolipoyllysine-residue acetyltransferase] S-acetyldihydrolipoyllysine + Thiamin diphosphate (R03270, EC 1.2.4.1). Catalysed by pyruvate dehydrogenase E1 component subunit alpha: GT3921_02785, GT3921_14200; pyruvate dehydrogenase E1 component subunit beta: GT3921_02790, GT3921_14195.
3. [Dihydrolipoyllysine-residue acetyltransferase] S-acetyldihydrolipoyllysine <=> Acetyl-CoA + Enzyme N6-(dihydrolipoyl)lysine. Acetyl-CoA + Enzyme N6-(dihydrolipoyl)lysine <=> CoA + [Dihydrolipoyllysine-residue acetyltransferase] S-acetyldihydrolipoyllysine (R02569, EC 2.3.1.12). Catalysed by pyruvate dehydrogenase E2 component (dihydrolipoyllysine-residue acetyltransferase): GT3921_02780, GT3921_14190.
  Alternative to steps 1-3: Pyruvate => Acetyl-CoA. Pyruvate + CoA + NAD+ <=> Acetyl-CoA + CO2 + NADH + H+ (R00209, EC 1.2.1.104). Catalysed by pyruvate dehydrogenase E1 component subunit alpha: GT3921_02785, GT3921_14200; pyruvate dehydrogenase E1 component subunit beta: GT3921_02790, GT3921_14195; dihydrolipoyl dehydrogenase: GT3921_07580, GT3921_14185; pyruvate dehydrogenase E2 component (dihydrolipoyllysine-residue acetyltransferase): GT3921_02780, GT3921_14190. Alternatively: 2 Reduced ferredoxin + Acetyl-CoA + CO2 + 2 H+ <=> 2 Oxidized ferredoxin + Pyruvate + CoA (R01196, EC 1.2.7.11). Catalysed by 2-oxoglutarate/2-oxoacid ferredoxin oxidoreductase subunit alpha: GT3921_13010; 2-oxoglutarate/2-oxoacid ferredoxin oxidoreductase subunit beta: GT3921_13005.
4. Enzyme N6-(dihydrolipoyl)lysine <=> Enzyme N6-(lipoyl)lysine. Reaction R07618 (GT3921_07580, GT3921_14185), as in step 6 of module M00009.

[Further reactions]
  Oxaloacetate => Phosphoenolpyruvate. ATP + Oxaloacetate <=> ADP + Phosphoenolpyruvate + CO2 (R00341, EC 4.1.1.49). Catalysed by phosphoenolpyruvate carboxykinase (ATP): GT3921_05175.
  Pyruvate => Oxaloacetate. ATP + Pyruvate + HCO3- <=> ADP + Orthophosphate + Oxaloacetate (R00344, EC 6.4.1.1). Catalysed by pyruvate carboxylase: GT3921_14100.

[Compounds on the reference map, across all species]
Pyruvate; Acetyl-CoA; 2-Oxoglutarate; Oxaloacetate; Succinate; Thiamin diphosphate; Phosphoenolpyruvate; Succinyl-CoA; Fumarate; (S)-Malate; Citrate; Isocitrate; cis-Aconitate; 2-(alpha-Hydroxyethyl)thiamine diphosphate; Oxalosuccinate; 3-Carboxy-1-hydroxypropyl-ThPP; Enzyme N6-(lipoyl)lysine; Enzyme N6-(dihydrolipoyl)lysine; [Dihydrolipoyllysine-residue succinyltransferase] S-succinyldihydrolipoyllysine; [Dihydrolipoyllysine-residue acetyltransferase] S-acetyldihydrolipoyllysine

[Modules complete in this genome]
  Citrate cycle, first carbon oxidation, oxaloacetate => 2-oxoglutarate (M00010)
  Citrate cycle, second carbon oxidation, 2-oxoglutarate => oxaloacetate (M00011)
  Gluconeogenesis, oxaloacetate => fructose-6P (M00003)
  Citrate cycle (TCA cycle, Krebs cycle) (M00009)
  Pyruvate oxidation, pyruvate => acetyl-CoA (M00307)

[Related pathways]
  Glycolysis / Gluconeogenesis; Ascorbate and aldarate metabolism; Fatty acid biosynthesis; Fatty acid degradation; Oxidative phosphorylation; Arginine biosynthesis; Alanine, aspartate and glutamate metabolism; Valine, leucine and isoleucine degradation; Tyrosine metabolism; D-Amino acid metabolism; Glyoxylate and dicarboxylate metabolism
